Target: Als2cl
Organism: Rattus norvegicus (translated from human by orthology)
Evidence: text mining, prediction, high-throughput screens or automatic expansion of pathway diagrams; not curated as such by hand
Identifier: A0A8I6AEV4

Text-mined or predicted regulation:
Transcription factors without a cited paper, each regulates transcription of Als2cl: A0A0G2JXN7, Batf, Bcl11a, Ebf1, Ep300, Jund, Mef2a, Nfkb1, Pax5, Rad21, Spi1, Tcf12, Zeb1 [ENCODE-distal]; A0A8I5ZMQ8 [ENCODE-distal, PAZAR, DoRothEA confidence D]; Egr1, Esr1, Foxa1, Prdm14, Tfap2c, Zfp263 [PAZAR, DoRothEA confidence D]